cyclic electron flow

Organism: Corchorus capsularis
Source: CcapsularisCyc enzyme list, placed on PMN pathways by enzyme name (computationally predicted pathway/genome database)

Identifier: PWY-8270
Pathway class: Electron Transfer Chains; Photosynthesis
Expected taxonomic range: Cyanobacteriota; Dictyochophyceae; Glaucocystophyceae; Chlorarachniophyceae; Raphidophyceae; Eustigmatophyceae; Dinophyceae; Chromerida; Bacillariophyta; Cryptophyta; Haptophyceae; Xanthophyceae; Chlorophyta; Euglenozoa; Rhodophyta; Phaeophyceae; Chrysophyceae; Bacteria; Viridiplantae

Summary (from the reference record of this pathway):
The aerobic photosynthesis pathway generates two main products: proton motive force (which is translated to ATP production by ATP synthase) and NADPH. When the ATP supply drops and the level of NADPH rises, plant chloroplasts and cyanobacteria can shift to an alternative pathway that bypasses photosystem II, called "cyclic electron flow". In this pathway the electrons generated by photosystem I are transferred to ferredoxin, just like they are in regular photosynthesis. However, instead of transferring those electrons to EC 1.18.1.2, which results in NADPH production, the ferredoxin transfers the electrons to the NDH-1 complex, which returns them to the plastoquinone pool. Plastoquinol delivers the elelctrons to EC 7.1.1.6 (known better as the cytochrome b6f complex), which generates proton motive force due to the Q-cycle and transfers the electrons to plastocyanin. Plastocyanin delivers the electron back to photosystem I, closing the cycle. The truncated cycle bypasses NADPH production, but generates ATP due to the proton motive force generated by EC 7.1.1.6.

Reactions in order:
1. hν [cytosol] + a reduced plastocyanin [in] + an oxidized ferredoxin [iron-sulfur] cluster [out] => an oxidized plastocyanin [in] + a reduced ferredoxin [iron-sulfur] cluster [out] (EC 1.97.1.12; RXN-15479)
   enzyme: photosystem I, encoded by CCACVL1_01529, CCACVL1_25930, CCACVL1_03080, CCACVL1_11139, CCACVL1_18890, CCACVL1_16356
   follows step 3
2. 2 reduced ferredoxin [iron-sulfur] cluster [out] + 6 H+ [out] + a plastoquinone => 4 H+ + 2 oxidized ferredoxin [iron-sulfur] cluster [out] + a plastoquinol (EC 7.1.1.10; RXN-22408)
   no enzyme is linked to this step in the database
3. a plastoquinol + 2 oxidized plastocyanin [in] + 2 H+ [out] => a plastoquinone + 4 H+ [in] + 2 reduced plastocyanin [in] (EC 7.1.1.6; PLASTOQUINOL--PLASTOCYANIN-REDUCTASE-RXN)
   enzyme: plastoquinol-plastocyanin reductase, encoded by CCACVL1_06056

Genes (7): CCACVL1_01529, CCACVL1_25930, CCACVL1_03080, CCACVL1_11139, CCACVL1_18890, CCACVL1_16356, CCACVL1_06056
